S-adenosyl-L-methionine biosynthesis in Crassostrea virginica

Class: Amino-acid biosynthesis. Proteins placed by automatic annotation (unreviewed entries).

Sub-pathway: S-adenosyl-L-methionine from L-methionine
Step 1 of 1: methionine adenosyltransferase (EC 2.5.1.6). Genes: LOC111121024 (A0A8B8CPU9), LOC111121023 (A0A8B8CPV0)
  L-methionine + ATP + H2O = S-adenosyl-L-methionine + phosphate + diphosphate [RHEA:21080]

Not placed at a step:
Other members. Genes: LOC111125746 (A0A8B8DBS0)
